# Cytoskeleton organisation > microtubular network > microtubule Tubulin heterodimer formation > Augmin gamma-Tubulin Ring Complex recruiting complex > accessory component EDE1

Organism: Cardamine hirsuta
Source: MapMan bin assignment (PLAZA 5.0)

Genes assigned to this bin (2):
- CARHR139350
- CARHR170320

Identifier: 20.1.2.2.9
Parent bin: Cytoskeleton organisation > microtubular network > microtubule Tubulin heterodimer formation > Augmin gamma-Tubulin Ring Complex recruiting complex
